Organism: Zoysia japonica ssp. nagirizaki
Source: MapMan bin assignment (PLAZA 5.0)

Citrate synthase (1):
Zjn_sc00013.1.g01230.1.sm.mkhc

Aconitase (2):
Zjn_sc00002.1.g15250.1.sm.mkhc, Zjn_sc00003.1.g13110.1.sm.mkhc

Isocitrate dehydrogenase heterodimer (5):
Zjn_sc00006.1.g00630.1.am.mkhc Zjn_sc00017.1.g01640.1.sm.mkhc Zjn_sc00026.1.g02430.1.sm.mkhc Zjn_sc00043.1.g02860.1.sm.mkhc Zjn_sc00056.1.g00470.1.am.mkhc

2-oxoglutarate dehydrogenase complex (9):
Zjn_sc00005.1.g01570.1.sm.mkhc, Zjn_sc00006.1.g05020.1.sm.mkhc, Zjn_sc00006.1.g05190.1.sm.mkhc, Zjn_sc00006.1.g05210.1.sm.mkhc, Zjn_sc00016.1.g03830.1.sm.mkhc, Zjn_sc00090.1.g00510.1.sm.mkhc, Zjn_sc00090.1.g00690.1.am.mkhc, Zjn_sc00090.1.g00710.1.sm.mk, Zjn_sc00099.1.g00540.1.sm.mkhc

Succinyl-CoA ligase heterodimer (4):
Zjn_sc00001.1.g05930.1.sm.mkhc, Zjn_sc00007.1.g12100.1.sm.mkhc, Zjn_sc00008.1.g10010.1.sm.mkhc, Zjn_sc00017.1.g00270.1.sm.mkhc

Succinate dehydrogenase complex (18):
Zjn_sc00051.1.g02560.1.sm.mkhc, Zjn_sc00057.1.g00620.1.am.mkhc, Zjn_sc00067.1.g03480.1.am.mk, Zjn_sc00150.1.g00190.1.sm.mkhc, Zjn_sc00071.1.g00550.1.am.mk, Zjn_sc00009.1.g01470.1.sm.mkhc, Zjn_sc00111.1.g00710.1.sm.mkhc, Zjn_sc00039.1.g04360.1.sm.mk, Zjn_sc00039.1.g04800.1.am.mk, Zjn_sc00052.1.g00390.1.am.mkhc, Zjn_sc00067.1.g01750.1.sm.mkhc, Zjn_sc00071.1.g00950.1.sm.mkhc, Zjn_sc00049.1.g01020.1.am.mk, Zjn_sc00087.1.g01080.1.am.mkhc, Zjn_sc00034.1.g01800.1.sm.mkhc, Zjn_sc00018.1.g06450.1.sm.mkhc, Zjn_sc00040.1.g03890.1.sm.mkhc, Zjn_sc00009.1.g07970.1.sm.mkhc

Fumarase (2):
Zjn_sc00002.1.g01890.1.sm.mkhc Zjn_sc00003.1.g00980.1.sm.mkhc

Mitochondrial NAD-dependent malate dehydrogenase (4):
Zjn_sc00012.1.g00950.1.sm.mkhc Zjn_sc00027.1.g01080.1.am.mkhc Zjn_sc00029.1.g00370.1.sm.mkhc Zjn_sc00036.1.g00720.1.sm.mkhc

Mitochondrial NAD-dependent malic enzyme (2):
Zjn_sc00060.1.g01290.1.sm.mkhc Zjn_sc00086.1.g01010.1.sm.mkhc

MapMan bin: Cellular respiration > tricarboxylic acid cycle
Identifier: 2.3
Parent bin: Cellular respiration
Child terms with annotated genes: Cellular respiration > tricarboxylic acid cycle > citrate synthase (1); Cellular respiration > tricarboxylic acid cycle > aconitase (2); Cellular respiration > tricarboxylic acid cycle > isocitrate dehydrogenase heterodimer (5); Cellular respiration > tricarboxylic acid cycle > 2-oxoglutarate dehydrogenase complex (9); Cellular respiration > tricarboxylic acid cycle > succinyl-CoA ligase heterodimer (4); Cellular respiration > tricarboxylic acid cycle > succinate dehydrogenase complex (18); Cellular respiration > tricarboxylic acid cycle > fumarase (2); Cellular respiration > tricarboxylic acid cycle > mitochondrial NAD-dependent malate dehydrogenase (4); Cellular respiration > tricarboxylic acid cycle > mitochondrial NAD-dependent malic enzyme (2)
